Riboflavin biosynthesis in Celeribacter persicus

Class: Cofactor biosynthesis. Proteins placed by automatic annotation (unreviewed entries).

Sub-pathway: 2-hydroxy-3-oxobutyl phosphate from D-ribulose 5-phosphate
Step 1 of 1: 3,4-dihydroxy-2-butanone-4-phosphate synthase (EC 4.1.99.12). Genes: ribB (C8N42_10875, A0A2T5HI98)
  D-ribulose 5-phosphate = (2S)-2-hydroxy-3-oxobutyl phosphate + formate + H(+) [RHEA:18457]

Sub-pathway: 5-amino-6-(D-ribitylamino)uracil from GTP
Step 1 of 4: GTP cyclohydrolase II (EC 3.5.4.25). Genes: ribA (C8N42_11074, A0A2T5HF56)
  GTP + 4 H2O = 2,5-diamino-6-hydroxy-4-(5-phosphoribosylamino)-pyrimidine + formate + 2 phosphate + 3 H(+) [RHEA:23704]
Step 2 of 4: diaminohydroxyphosphoribosylaminopyrimidine deaminase (EC 3.5.4.26); 5-amino-6-(5-phosphoribosylamino)uracil reductase (EC 1.1.1.193). Genes: C8N42_10869 (A0A2T5HI91)
  2,5-diamino-6-hydroxy-4-(5-phosphoribosylamino)-pyrimidine + H2O + H(+) = 5-amino-6-(5-phospho-D-ribosylamino)uracil + NH4(+) [RHEA:21868]
  5-amino-6-(5-phospho-D-ribitylamino)uracil + NADP(+) = 5-amino-6-(5-phospho-D-ribosylamino)uracil + NADPH + H(+) [RHEA:17845]

Sub-pathway: riboflavin from 2-hydroxy-3-oxobutyl phosphate and 5-amino-6-(D-ribitylamino)uracil
Step 1 of 2: 6,7-dimethyl-8-ribityllumazine synthase (EC 2.5.1.78). Genes: ribH (C8N42_10876, A0A2T5HI94)
  (2S)-2-hydroxy-3-oxobutyl phosphate + 5-amino-6-(D-ribitylamino)uracil = 6,7-dimethyl-8-(1-D-ribityl)lumazine + phosphate + 2 H2O + H(+) [RHEA:26152]
